Organism: Sphaerochaeta pleomorpha str. Grapes. Proteins placed by automatic annotation (unreviewed entries).

Sub-pathway: L-homoserine from L-aspartate
Step 1 of 3: aspartate kinase (EC 2.7.2.4). Genes: SpiGrapes_1169 (G8QSM5)
  L-aspartate + ATP = 4-phospho-L-aspartate + ADP [RHEA:23776]
Step 1 of 3: aspartate kinase (EC 2.7.2.4); homoserine dehydrogenase (EC 1.1.1.3). Genes: SpiGrapes_0037 (G8QSZ6)
  L-aspartate + ATP = 4-phospho-L-aspartate + ADP [RHEA:23776]
  L-homoserine + NAD(+) = L-aspartate 4-semialdehyde + NADH + H(+) [RHEA:15757]
  L-homoserine + NADP(+) = L-aspartate 4-semialdehyde + NADPH + H(+) [RHEA:15761]

Sub-pathway: L-methionine from L-homocysteine (MetH route)
Step 1 of 1: methionine synthase (EC 2.1.1.13). Genes: SpiGrapes_1886 (G8QYQ3)
  (6S)-5-methyl-5,6,7,8-tetrahydrofolate + L-homocysteine = (6S)-5,6,7,8-tetrahydrofolate + L-methionine [RHEA:11172]

Sub-pathway: O-acetyl-L-homoserine from L-homoserine
Step 1 of 1: homoserine O-acetyltransferase (EC 2.3.1.31). Genes: metAA (SpiGrapes_2288, G8QSD4)
  L-homoserine + acetyl-CoA = O-acetyl-L-homoserine + CoA [RHEA:13701]

Pathway: L-methionine biosynthesis via de novo pathway (amino-acid biosynthesis) in Sphaerochaeta pleomorpha str. Grapes.
